beta-Alanine metabolism - Billgrantia antri
KEGG pathway hsv00410
Organism: Billgrantia antri (Prokaryotes > Bacteria > other Gammaproteobacteria > Billgrantia)
The steps and any description are KEGG's general ones. This genome's genes are matched to them by orthology.
Class: Metabolism > Metabolism of other amino acids

Reactions:
Propenoyl-CoA <=> 3-Hydroxypropionyl-CoA. 3-Hydroxypropionyl-CoA <=> Propenoyl-CoA + H2O (R03045, EC 4.2.1.17). Catalysed by 3-hydroxyacyl-CoA dehydrogenase / enoyl-CoA hydratase / 3-hydroxybutyryl-CoA epimerase / enoyl-CoA isomerase: fadB (HNO53_14695).
3-Oxopropanoate => Acetyl-CoA. 3-Oxopropanoate + CoA + NAD+ <=> Acetyl-CoA + CO2 + NADH + H+ (R00705, EC 1.2.1.18, 1.2.1.27). Catalysed by malonate-semialdehyde dehydrogenase (acetylating) / methylmalonate-semialdehyde dehydrogenase: HNO53_05920, HNO53_11330, HNO53_17175.
3-Oxopropanoate => Acetyl-CoA. 3-Oxopropanoate + CoA + NADP+ <=> Acetyl-CoA + CO2 + NADPH + H+ (R00706, EC 1.2.1.18). Catalysed by malonate-semialdehyde dehydrogenase (acetylating) / methylmalonate-semialdehyde dehydrogenase: HNO53_05920, HNO53_11330, HNO53_17175.
3-Oxopropanoate <=> beta-Alanine. L-Alanine + 3-Oxopropanoate <=> Pyruvate + beta-Alanine (R00907, EC 2.6.1.18). Catalysed by beta-alanine--pyruvate transaminase: HNO53_11325.
beta-Alanine <=> 3-Oxopropanoate. beta-Alanine + 2-Oxoglutarate <=> 3-Oxopropanoate + L-Glutamate (R00908, EC 2.6.1.19). Catalysed by 4-aminobutyrate aminotransferase: gabT (HNO53_07370).
beta-Alanine => Pantothenate. ATP + (R)-Pantoate + beta-Alanine <=> AMP + Diphosphate + Pantothenate (R02473, EC 6.3.2.1). Catalysed by pantoate--beta-alanine ligase: HNO53_19920.
L-Aspartate => beta-Alanine. L-Aspartate <=> beta-Alanine + CO2 (R00489, EC 4.1.1.11). Catalysed by aspartate 1-decarboxylase: HNO53_19925.
Malonyl-CoA => Acetyl-CoA. Malonyl-CoA <=> Acetyl-CoA + CO2 (R00233, EC 4.1.1.9). Catalysed by malonyl-CoA decarboxylase: HNO53_17225.
3-Ureidopropionate <=> beta-Alanine. 3-Ureidopropionate + H2O <=> beta-Alanine + CO2 + Ammonia (R00905, EC 3.5.1.6). Catalysed by beta-ureidopropionase / N-carbamoyl-L-amino-acid hydrolase: HNO53_14000.
3-Aminopropanal => beta-Alanine. 3-Aminopropanal + NAD+ + H2O <=> beta-Alanine + NADH + H+ (R00904, EC 1.2.1.3). Catalysed by aldehyde dehydrogenase (NAD+): HNO53_09495, HNO53_21125.
4-Aminobutyraldehyde => 4-Aminobutanoate. 4-Aminobutyraldehyde + NAD+ + H2O <=> 4-Aminobutanoate + NADH + H+ (R02549, EC 1.2.1.3). Catalysed by aldehyde dehydrogenase (NAD+): HNO53_09495, HNO53_21125.
